Organism: Saccharum spontaneum
Source: MapMan bin assignment (PLAZA 5.0)

Component Tic32 (3):
Sspon.02G0018530-2C Sspon.02G0018530-3D Sspon.02G0018530-1A

Component Tic55 (4):
Sspon.04G0022050-1B, Sspon.04G0022050-3D, Sspon.04G0001770-1A, Sspon.04G0022050-2C

Component Tic62 (1):
Sspon.02G0026360-1A

MapMan bin: Protein translocation > chloroplast > inner envelope TIC translocation system > redox regulon complex
Identifier: 23.1.3.5
Parent bin: Protein translocation > chloroplast > inner envelope TIC translocation system
Child terms with annotated genes: Protein translocation > chloroplast > inner envelope TIC translocation system > redox regulon complex > component Tic32 (3); Protein translocation > chloroplast > inner envelope TIC translocation system > redox regulon complex > component Tic55 (4); Protein translocation > chloroplast > inner envelope TIC translocation system > redox regulon complex > component Tic62 (1)
